Pyrimidine catabolism in Capnocytophaga sp oral taxon 329 str F0087
Subsystem of AGORA2 Capnocytophaga sp oral taxon 329 str F0087, a genome-scale metabolic model of Capnocytophaga sp oral taxon 329 str F0087, version 2.01. It holds 10 reactions and 7 genes.

1. DCMP Deaminase, EC 3.5.4.12
   dCMP + H2O + H+ ⇌ dUMP + Ammonium  (cytosol)
   Genes: HMPREF9074_RS10140

2. 5-Nucleotidase (dUMP), EC 3.1.3.5, 3.1.3.89
   dUMP + H2O → Deoxyuridine + phosphate  (cytosol)
   Genes: (HMPREF9074_RS09285 or HMPREF9074_RS09290) or HMPREF9074_RS10945

3. DUTP Diphosphatase, EC 3.6.1.-, 3.6.1.23, 3.6.1.9
   dUTP + H2O → dUMP + H+ + Diphosphate  (cytosol)
   Genes: HMPREF9074_RS02505

4. 5-Nucleotidase (dCMP), EC 3.1.3.5, 3.1.3.89
   dCMP + H2O → Deoxycytidine + phosphate  (cytosol)
   Genes: HMPREF9074_RS09290 or HMPREF9074_RS09285

5. Deoxycytidine Deaminase, EC 3.5.4.5
   Deoxycytidine + H2O + H+ → Deoxyuridine + Ammonium  (cytosol)
   Genes: HMPREF9074_RS08520

6. 5-Nucleotidase (CMP), EC 3.1.3.5, 3.1.3.91
   CMP + H2O → Cytidine + phosphate  (cytosol)
   Genes: HMPREF9074_RS09290 or HMPREF9074_RS09285

7. Cytidine Deaminase, EC 3.5.4.5
   Cytidine + H2O + H+ → Ammonium + Uridine  (cytosol)
   Genes: HMPREF9074_RS08520

8. 5-Nucleotidase (dTMP), EC 3.1.3.35, 3.1.3.5, 3.1.3.89
   dTMP + H2O → phosphate + Thymidine  (cytosol)
   Genes: HMPREF9074_RS09290 or HMPREF9074_RS09285

9. P1,P4-Bis(5-nucleosyl)-tetraphosphate nucleotidohydrolase, EC 3.6.1.17
   H2O + P1,P4-Bis(5-uridyl) tetraphosphate; UppppU ⇌ 2 H+ + UMP + UTP  (cytosol)
   Genes: HMPREF9074_RS03785

10. 5-Nucleotidase (UMP), EC 3.1.3.5
   H2O + UMP → phosphate + Uridine  (cytosol)
   Genes: HMPREF9074_RS09285 or HMPREF9074_RS09290